One subsystem of EMBL GEMs Salinivibrio proteolyticus DSM 19052, a genome-scale metabolic model of Salinivibrio proteolyticus DSM 19052: 3 reactions and 3 genes.
The model file names no subsystems; reactions are grouped by the subsystem or pathway that their identifiers have in BiGG, VMH, KEGG or MetaCyc, so a group may be only a fragment of its pathway.

- L-2-Amino-3-oxobutanoate + CoA -> Acetyl-CoA + Glycine in the cytosol. Glycine C acetyltransferase  irreversible (EC 2.3.1.37), encoded by WP_077674552.1.
- L-Allo-threonine -> Acetaldehyde + Glycine in the cytosol. L-allo-Threonine Aldolase (EC 4.1.2.5), encoded by WP_077662883.1 or WP_077675852.1.
- L-Threonine -> Acetaldehyde + Glycine in the cytosol. Threonine aldolase (EC 4.1.2.5), encoded by WP_077662883.1 or WP_077675852.1.

Subsystem: Glycine, serine, alanine, and threonine metabolism